A KEGG organism pathway
Organism: Montipora foliosa (Eukaryotes > Animals > other Eumetazoa > Cnidarians)
The steps and any description are KEGG's general ones. This genome's genes are matched to them by orthology.
Only part of this genome's gene assignments is listed here.

Reactions:
* 1-Methylxanthine => 1-Methyluric acid. 1-Methylxanthine + H2O + Oxygen <=> 1-Methyluric acid + Hydrogen peroxide (R07942, EC 1.17.3.2). Catalysed by xanthine dehydrogenase/oxidase: 137999921.
* 1,3,7-Trimethyluric acid => 3,6,8-Trimethylallantoin. 1,3,7-Trimethyluric acid + Oxygen + 2 H2O <=> 3,6,8-Trimethylallantoin + CO2 + Hydrogen peroxide (R07981, EC 1.7.3.3). Catalysed by urate oxidase: 137985370.
* 1,7-Dimethylxanthine => 1,7-Dimethyluric acid. 1,7-Dimethylxanthine + Oxygen + H2O <=> 1,7-Dimethyluric acid + Hydrogen peroxide (R07977, EC 1.17.3.2). Catalysed by xanthine dehydrogenase/oxidase: 137999921.
* Theobromine => 3,7-Dimethyluric acid. Theobromine + H2O + Oxygen <=> 3,7-Dimethyluric acid + Hydrogen peroxide (R07978, EC 1.17.3.2). Catalysed by xanthine dehydrogenase/oxidase: 137999921.
* 7-Methylxanthine => 7-Methyluric acid. 7-Methylxanthine + Oxygen + H2O <=> 7-Methyluric acid + Hydrogen peroxide (R07979, EC 1.17.3.2). Catalysed by xanthine dehydrogenase/oxidase: 137999921.

This pathway is Caffeine metabolism - Montipora foliosa.
KEGG pathway mfoo00232
Class: Metabolism > Biosynthesis of other secondary metabolites
